D-alanine biosynthesis in Hyunsoonleella flava

Class: Amino-acid biosynthesis. Proteins placed by automatic annotation (unreviewed entries).

Sub-pathway: D-alanine from L-alanine
Step 1 of 1: alanine racemase (EC 5.1.1.1). Genes: alr (EYD45_15620, A0A4Q9FAE7)
  L-alanine = D-alanine [RHEA:20249]
